Tetrahydrofolate interconversion in Paenirhodobacter populi

Class: One-carbon metabolism. Proteins placed by automatic annotation (unreviewed entries).

Member: glycine hydroxymethyltransferase (EC 2.1.2.1); D-alanine 2-hydroxymethyltransferase (EC 2.1.2.7). Genes: glyA (D2T33_12700, A0A443KEZ8)
  (6R)-5,10-methylene-5,6,7,8-tetrahydrofolate + glycine + H2O = (6S)-5,6,7,8-tetrahydrofolate + L-serine [RHEA:15481]
  (6R)-5,10-methylene-5,6,7,8-tetrahydrofolate + D-alanine + H2O = 2-methylserine + (6S)-5,6,7,8-tetrahydrofolate [RHEA:10064]
Member: methylenetetrahydrofolate reductase (NADH) (EC 1.5.1.54); methylenetetrahydrofolate reductase [NAD(P)H] (EC 1.5.1.20). Genes: metF (D2T33_08555, A0A443KG62)
  (6S)-5-methyl-5,6,7,8-tetrahydrofolate + NAD(+) = (6R)-5,10-methylene-5,6,7,8-tetrahydrofolate + NADH + H(+) [RHEA:19821]
Member: methenyltetrahydrofolate cyclohydrolase (EC 3.5.4.9); methylenetetrahydrofolate dehydrogenase (NADP(+)) (EC 1.5.1.5). Genes: folD (D2T33_08325, A0A451GC24)
  (6R)-5,10-methenyltetrahydrofolate + H2O = (6R)-10-formyltetrahydrofolate + H(+) [RHEA:23700]
  (6R)-5,10-methylene-5,6,7,8-tetrahydrofolate + NADP(+) = (6R)-5,10-methenyltetrahydrofolate + NADPH [RHEA:22812]
